MapMan bin: Protein modification > phosphorylation > CMGC protein kinase superfamily > CDK protein kinase families > protein kinase (CDKD/CDK7)
Species: Fragaria vesca
Database: MapMan bin assignment (PLAZA 5.0)
Identifier: 18.4.3.1.4
Parent bin: Protein modification > phosphorylation > CMGC protein kinase superfamily > CDK protein kinase families

Genes assigned to this bin (1):
- FvH4_5g16910
